Organism: Desulfocapsa sulfexigens DSM 10523, genome GCF_000341395.1 (Thermodesulfobacteriota); 23 of 26 orthologous groups of one pathway present.

- AlaS, Alanyl-tRNA synthetase (COG0013; EC 6.1.1.7): UWK_RS08455 (WP_015403950.1, 882 aa)
  tRNA(Ala) + L-alanine + ATP = L-alanyl-tRNA(Ala) + AMP + diphosphate
- AsnS, Aspartyl/asparaginyl-tRNA synthetase (COG0017; EC 6.1.1.22): UWK_RS17585 (WP_015405744.1, 453 aa)
  tRNA(Asn) + L-asparagine + ATP = L-asparaginyl-tRNA(Asn) + AMP + diphosphate + H(+)
- ArgS, Arginyl-tRNA synthetase (COG0018; EC 6.1.1.19): UWK_RS13160 (WP_015404878.1, 555 aa)
  tRNA(Arg) + L-arginine + ATP = L-arginyl-tRNA(Arg) + AMP + diphosphate
- AspS, Aspartyl-tRNA synthetase (COG0173; EC 6.1.1.12): UWK_RS05745 (WP_153304833.1, 595 aa)
  tRNA(Asp) + L-aspartate + ATP = L-aspartyl-tRNA(Asp) + AMP + diphosphate
- CysS, Cysteinyl-tRNA synthetase (COG0215; EC 6.1.1.16): UWK_RS09050 (WP_015404068.1, 774 aa), UWK_RS11135 (WP_015404469.1, 489 aa)
  tRNA(Cys) + L-cysteine + ATP = L-cysteinyl-tRNA(Cys) + AMP + diphosphate
- GatA, Asp-tRNAAsn/Glu-tRNAGln amidotransferase A subunit or related amidase (COG0154; EC 6.3.5.7): UWK_RS05385 (WP_015403345.1, 486 aa)
  L-glutamyl-tRNA(Gln) + L-glutamine + ATP + H2O = L-glutaminyl-tRNA(Gln) + L-glutamate + ADP + phosphate + H(+)
- GatB, Asp-tRNAAsn/Glu-tRNAGln amidotransferase B subunit (COG0064): UWK_RS05550 (WP_015403374.1, 474 aa)
- GatC, Asp-tRNAAsn/Glu-tRNAGln amidotransferase C subunit (COG0721): UWK_RS05390 (WP_015403346.1, 94 aa)
- GlyS, Glycyl-tRNA synthetase beta subunit (COG0751; EC 6.1.1.14): UWK_RS11510 (WP_015404545.1, 691 aa)
  tRNA(Gly) + glycine + ATP = glycyl-tRNA(Gly) + AMP + diphosphate
- GlyQ, Glycyl-tRNA synthetase alpha subunit (COG0752; EC 6.1.1.14): UWK_RS04070 (WP_015403078.1, 293 aa)
  tRNA(Gly) + glycine + ATP = glycyl-tRNA(Gly) + AMP + diphosphate
- HisS, Histidyl-tRNA synthetase (COG0124; EC 6.1.1.21): UWK_RS05750 (WP_153304834.1, 430 aa)
  tRNA(His) + L-histidine + ATP = L-histidyl-tRNA(His) + AMP + diphosphate + H(+)
- IleS, Isoleucyl-tRNA synthetase (COG0060; EC 6.1.1.5): UWK_RS16910 (WP_015405609.1, 940 aa)
  tRNA(Ile) + L-isoleucine + ATP = L-isoleucyl-tRNA(Ile) + AMP + diphosphate
- LeuS, Leucyl-tRNA synthetase (COG0495; EC 6.1.1.4): UWK_RS13885 (WP_015405016.1, 834 aa)
  tRNA(Leu) + L-leucine + ATP = L-leucyl-tRNA(Leu) + AMP + diphosphate
- LysU, Lysyl-tRNA synthetase (class II) (COG1190; EC 6.1.1.6): UWK_RS17525 (WP_015405732.1, 507 aa)
  tRNA(Lys) + L-lysine + ATP = L-lysyl-tRNA(Lys) + AMP + diphosphate
- MetG, Methionyl-tRNA synthetase (COG0143; EC 6.1.1.10): UWK_RS08045 (WP_015403868.1, 648 aa)
  tRNA(Met) + L-methionine + ATP = L-methionyl-tRNA(Met) + AMP + diphosphate
- PheS, Phenylalanyl-tRNA synthetase alpha subunit (COG0016; EC 6.1.1.20): UWK_RS16580 (WP_015405544.1, 338 aa)
  tRNA(Phe) + L-phenylalanine + ATP = L-phenylalanyl-tRNA(Phe) + AMP + diphosphate + H(+)
- PheT, Phenylalanyl-tRNA synthetase beta subunit (COG0072; EC 6.1.1.20): UWK_RS16585 (WP_015405545.1, 813 aa)
  tRNA(Phe) + L-phenylalanine + ATP = L-phenylalanyl-tRNA(Phe) + AMP + diphosphate + H(+)
- ProS, Prolyl-tRNA synthetase (COG0442; EC 6.1.1.15): UWK_RS10375 (WP_015404320.1, 570 aa)
  tRNA(Pro) + L-proline + ATP = L-prolyl-tRNA(Pro) + AMP + diphosphate
- SerS, Seryl-tRNA synthetase (COG0172; EC 6.1.1.11): UWK_RS09230 (WP_015404104.1, 425 aa)
  (1) tRNA(Ser) + L-serine + ATP = L-seryl-tRNA(Ser) + AMP + diphosphate + H(+). (2) tRNA(Sec) + L-serine + ATP = L-seryl-tRNA(Sec) + AMP + diphosphate + H(+)
- TrpS, Tryptophanyl-tRNA synthetase (COG0180; EC 6.1.1.2): UWK_RS00360 (WP_015402358.1, 321 aa)
  tRNA(Trp) + L-tryptophan + ATP = L-tryptophyl-tRNA(Trp) + AMP + diphosphate + H(+)
- TyrS, Tyrosyl-tRNA synthetase (COG0162; EC 6.1.1.1): UWK_RS10535 (WP_015404351.1, 403 aa)
  tRNA(Tyr) + L-tyrosine + ATP = L-tyrosyl-tRNA(Tyr) + AMP + diphosphate + H(+)
- ThrS, Threonyl-tRNA synthetase (COG0441; EC 6.1.1.3): UWK_RS16560 (WP_015405540.1, 641 aa)
  tRNA(Thr) + L-threonine + ATP = L-threonyl-tRNA(Thr) + AMP + diphosphate + H(+)
- ValS, Valyl-tRNA synthetase (COG0525; EC 6.1.1.9): UWK_RS00910 (WP_015402465.1, 887 aa)
  tRNA(Val) + L-valine + ATP = L-valyl-tRNA(Val) + AMP + diphosphate
Not found in this genome: GRS1 (COG0423), LysS (COG1384), SepRS (COG2024)

Pathway or system: Aminoacyl-tRNA synthetases.
